One subsystem of Path2Models BMID000000142467, a genome-scale metabolic model of Oryza sativa subsp. japonica: 1 reaction and 6 genes.
The model assigns no subsystems; reactions are grouped by the KEGG pathway of their KEGG reaction, so a group may be only a fragment of its pathway. Arrows are two-way because the pipeline did not curate directions.

reaction | equation | compartment | EC | gene rule | PMID
Aldehyde:NAD+ oxidoreductase | H2O + perillyl aldehyde + NAD(+) ⇌ 2 H(+) + NADH(2-) + perillate | intracellular | 1.2.1.3 | Os02t0646500_01 or Os02t0647900_01 or Os02t0730000_02 or Os04t0540600_01 or Os06t0270900_01 or Os11t0186200_01 | -

Subsystem: Limonene and pinene degradation